Lipid IV(A) biosynthesis in Methylobacterium radiotolerans JCM 2831

Class: Glycolipid biosynthesis. Proteins placed by automatic annotation (unreviewed entries).

Sub-pathway: lipid IV(A) from (3R)-3-hydroxytetradecanoyl-[acyl-carrier-protein] and UDP-N-acetyl-alpha-D-glucosamine
Step 2 of 6: UDP-3-O-acyl-N-acetylglucosamine deacetylase (EC 3.5.1.108). Genes: lpxC (Mrad2831_2349, B1LXY7), Mrad2831_2875 (B1M3Y2)
  a UDP-3-O-[(3R)-3-hydroxyacyl]-N-acetyl-alpha-D-glucosamine + H2O = a UDP-3-O-[(3R)-3-hydroxyacyl]-alpha-D-glucosamine + acetate [RHEA:67816]
